Phytohormone action > gibberellin
Oropetium thomaeum, MapMan bin assignment (PLAZA 5.0)

Identifier: 11.6
Parent bin: Phytohormone action
Child terms with annotated genes: Phytohormone action > gibberellin > biosynthesis (15); Phytohormone action > gibberellin > perception and signal transduction (6); Phytohormone action > gibberellin > modification and degradation (11); Phytohormone action > gibberellin > transport (1)

Phytohormone action > gibberellin > biosynthesis (15):
Ot_Chr10_g16896, Ot_Chr1_g02521, Ot_Chr1_g20925, Ot_Chr2_g17592, Ot_Chr3_g07284, Ot_Chr3_g13005, Ot_Chr3_gn33833, Ot_Chr4_g23593, Ot_Chr5_g03105, Ot_Chr6_gn37040, Ot_Chr6_gn37042, Ot_Chr6_gn37043, Ot_Chr7_gn37777, Ot_Chr9_gn39682, Ot_Un194_gn40734

Phytohormone action > gibberellin > perception and signal transduction (6):
Ot_Chr3_g11785, Ot_Chr4_g00383, Ot_Chr4_g08055, Ot_Chr4_g19610, Ot_Chr5_g03807, Ot_Chr5_g05112

Phytohormone action > gibberellin > modification and degradation (11):
Ot_Chr2_g22117, Ot_Chr2_gn32799, Ot_Chr3_g12563, Ot_Chr3_g17918, Ot_Chr3_gn33891, Ot_Chr4_g01229, Ot_Chr5_g03218, Ot_Chr5_g03356, Ot_Chr5_g03903, Ot_Chr5_gn36159, Ot_Chr7_g13344

Phytohormone action > gibberellin > transport (1):
Ot_Chr2_g16036
